Organism: Ensifer oleiphilus. Proteins placed by automatic annotation (unreviewed entries).

Member: cellulose synthase (UDP-forming) (EC 2.4.1.12). Genes: bcsA (HT585_24805, A0A7Y6UQB5)
  [(1->4)-beta-D-glucosyl](n) + UDP-alpha-D-glucose = [(1->4)-beta-D-glucosyl](n+1) + UDP + H(+) [RHEA:19929]
Other members. Genes: HT585_24800 (A0A7Y6UQ30)

Pathway: bacterial cellulose biosynthesis (glycan metabolism) in Ensifer oleiphilus.
